augustus_masked-scaffold01053-abinit-gene-0.10 targets (part 2 of 4)
Castanea mollissima, PlantRegMap

Genes with the motif in their promoter, continued:
g10861, g10921, g10961, g10980, g10981, g1100, g11014, g11057, g11094, g11167, g11195, g11244, g11256, g11288, g11295, g11298, g11304, g11323, g11354, g11388, g11439, g11468, g11475, g11496, g11512,
g11585, g11594, g11614, g11717, g11752, g11777, g11809, g1183, g11860, g11927, g11928, g11932, g11979, g1204, g12045, g12123, g12142, g1219, g1220, g1221, g1224, g12299, g12302, g12343, g12386,
g12388, g12423, g12475, g12501, g12523, g12546, g12566, g12579, g12596, g12605, g12616, g12636, g12637, g12673, g12732, g12792, g12945, g13005, g1301, g13134, g13200, g13228, g13251, g13267, g13271,
g13319, g13325, g13345, g13380, g13435, g13439, g13449, g13461, g13463, g13538, g13569, g13575, g1358, g13598, g13608, g13639, g13642, g13647, g13672, g1369, g1376, g13844, g13864, g13928, g13982,
g13993, g13997, g14003, g14071, g14185, g14189, g14230, g14267, g14280, g1429, g14398, g14399, g14410, g14427, g14443, g14527, g1453, g14580, g1462, g14623, g14693, g14702, g14753, g14770, g14854,
g14915, g14952, g14975, g14977, g15017, g15023, g15030, g15106, g15199, g15228, g1528, g15319, g15329, g15356, g15358, g15369, g15389, g15480, g15481, g15492, g15578, g15629, g1569, g15708, g15715,
g15765, g15798, g15867, g15901, g15948, g15955, g16018, g1609, g16152, g1616, g16169, g16217, g16233, g16303, g16383, g16425, g16561, g16584, g16691, g167, g16752, g16760, g16761, g16788, g16813,
g16911, g16978, g17004, g17075, g17119, g17136, g17137, g17205, g17219, g17251, g17252, g17266, g17282, g17316, g17379, g17456, g17457, g17460, g17469, g17535, g17612, g17613, g17625, g17633, g17686,
g17710, g17774, g17775, g17785, g17791, g17793, g1781, g17837, g17872, g17913, g17919, g17946, g17963, g18002, g18012, g18020, g18026, g1803, g18048, g18120, g18121, g18124, g18131, g18176, g18194,
g1822, g1823, g18233, g18245, g18251, g1827, g18316, g18332, g1838, g18481, g18493, g18539, g18553, g18597, g18598, g1861, g18637, g18641, g18652, g18683, g18697, g18765, g18832, g18858, g18868,
g18901, g18903, g18919, g18934, g18945, g18989, g18992, g19004, g19068, g19117, g19125, g19240, g19325, g19336, g19372, g1939, g19392, g19394, g19403, g19422, g19442, g19471, g19538, g19550, g19563,
g19603, g19604, g1961, g19635, g19636, g19752, g19795, g19803, g19850, g19871, g19986, g20007, g2003, g20060, g20161, g20213, g20287, g20296, g20301, g20311, g20388, g20454, g20468, g20479, g20493,
g20523, g2053, g20553, g20603, g20615, g20637, g2064, g20697, g20701, g20705, g20727, g20743, g20767, g20841, g20862, g20884, g2090, g20905, g20978, g20982, g21028, g21033, g21048, g21178, g2122,
g21242, g21280, g21287, g21339, g21370, g21409, g21410, g21420, g21481, g21483, g21487, g21526, g21549, g21550, g21570, g21581, g2162, g21635, g21695, g21696, g21699, g21733, g21780, g21781, g21803,
g21900, g21918, g21961, g22006, g22013, g22014, g22019, g2212, g22137, g22138, g22162, g22178, g22219, g22235, g22338, g22341, g22348, g22366, g22370, g22414, g22430, g22542, g22585, g22600, g22611,
g22639, g22720, g22730, g22740, g2279, g22820, g22840, g22843, g22857, g22861, g22863, g22864, g22888, g22889, g22905, g22943, g22965, g22996, g23002, g23009, g23067, g23073, g2310, g23104, g2322,
g23225, g23253, g23272, g23405, g23432, g23436, g2354, g23550, g23557, g23565, g23640, g23670, g23673, g23683, g23696, g23796, g23806, g23810, g23822, g23855, g23856, g23860, g23872, g23904, g2400,
g24044, g24052, g24061, g24103, g24105, g24164, g24278, g24331, g24349, g24373, g24452, g24584, g24587, g24617, g24628, g24640, g24724, g24797, g2491, g24964, g24989, g25019, g25024, g25031, g25046,
g25055, g2507, g2509, g25205, g25206, g25243, g2525, g25334, g25351, g25366, g25376, g2538, g25418, g25429, g25463, g25543, g25563, g2558, g25608, g25744, g25751, g2576, g25837, g2587, g25887,
g25908, g25928, g25960, g25986, g26007, g26206, g26300, g26308, g26389, g26452, g26462, g26467, g26495, g26496, g26509, g26545, g26636, g26664, g26678, g26695, g26709, g26800, g26871, g2692, g26966,
g27019, g27025, g27049, g27050, g27110, g27153, g27168, g27241, g27263, g27271, g27283, g27306, g2731, g27410, g27413, g27418, g27475, g27481, g27518, g27638, g27641, g27721, g27736, g27757, g27855,
g27869, g27870, g27892, g27922, g2799, g27992, g28001, g28062, g2809, g28104, g28122, g28176, g28199, g2823, g28303, g28338, g28371, g28392, g28409, g28422, g28456, g2849, g2853, g2857, g28594,
g28597, g28618, g28627, g28733, g28784, g28825, g28863, g28929, g2895, g2896, g29052, g2907, g29106, g29116, g29135, g29174, g29198, g2921, g2923, g29236, g29262, g29344, g29353, g29355, g2942,
g2948, g29580, g29596, g29616, g29617, g29626, g29632, g29633, g29644, g29670, g29672, g29725, g29731, g29732, g29738, g29742, g29846, g29917, g30007, g30034, g30058, g301, g30139, g30171, g30204,
g30215, g30252, g3028, g30289, g30344, g30348, g30372, g30379, g30411, g30425, g30465, g30467, g30470, g30474, g30537, g30542, g30550, g30621, g30640, g30696, g30767, g3078, g30784, g30836, g30879,
g30884, g30939, g30989, g30993, g31026, g31070, g31098, g31116, g31161, g31208, g31210, g31255, g31319, g31321, g31323, g31466, g31601, g31628, g31741, g31756, g31769, g31797, g31833, g31838, g31847,
g31854, g31881, g31908, g32025, g32062, g32195, g32268, g32293, g32513, g32598, g32715, g32783, g32794, g32798, g32814, g32908, g32928, g32953, g32983, g33001, g33011, g33036, g33196, g33203, g33223,
g33231, g33234, g33242, g33262, g33300, g33401, g33445, g33523, g33586, g33686, g33722, g33761, g33788, g33809, g3384, g33906, g33924, g33936, g33945, g33957, g33972, g33976, g33987, g34000, g34006,
g34050, g34102, g34109, g34116, g34203, g34210, g34223, g34244, g34245, g34538, g34539, g34540, g34561, g34648, g34659, g34675, g34701, g34789, g34795, g34834, g34836, g34870, g34872, g3488, g34923,
g34940, g34946, g34993, g35102, g35130, g35133, g35158, g35175, g3520, g35219, g35223, g35250, g35319, g35353, g35403, g35406, g35516, g35576, g35614, g35638, g35641, g35661, g35682, g3576, g35808,
g35820, g3588, g35993, g35994, g36025, g36092, g36096, g36162, g36181, g36184, g36188, g3630, g3631, g36332, g36449, g36503, g36521, g36609, g36612, g36625, g36664, g36692, g36744, g36831, g36897,
g36903, g36944, g36958, g36962, g37073, g371, g37141, g37148, g37160, g37164, g37241, g37243, g37247, g37253, g37306, g37309, g37359, g37378, g37401, g37414, g37428, g37440, g37467, g37534, g37560,
g37610, g3770, g37713, g37730, g3779, g37830, g37848, g37857, g379, g37925, g37949, g37961, g38002, g38037, g38085, g38089, g38115, g38135, g38150, g38159, g38192, g38277, g38310, g38345, g38353,
g38370, g38481, g38501, g38512, g38546, g38665, g38711, g3875, g38757, g38793, g38870, g38880, g3889, g38942, g39012, g39043, g39201, g39202, g39293, g39294, g39329, g39340, g39377, g39390, g394,
g39411, g39422, g39522, g39569, g3962, g39629, g39720, g39731, g39743, g39788, g39795, g39857, g39873, g39896, g39942, g39966, g4005, g40093, g40172, g40302, g40365, g40389, g40402, g40403, g40413,
g4044, g40501, g40523, g40660, g40667, g40699, g40755, g40762, g40788, g4081, g40812, g40816, g40844, g40861, g40879, g40916, g40929, g4093, g40992, g41004, g41035, g4107, g41110, g41140, g41160,
g41214, g41229, g4124, g41245, g4127, g41394, g41405, g41410, g41414, g4145, g4151, g41613, g41617, g41677, g41735, g41756, g41757, g41761, g41793, g41799, g41823, g41841, g41844, g41851, g41863,
g41866, g41895, g41903, g4191, g41930, g41998, g42013, g42020, g42025, g42032, g421, g42146, g42190, g4223, g42306, g42315, g42320, g42335, g42361, g42366, g42396, g42422, g42460, g42516, g42573,
g42651, g42653, g42677, g42680, g42725, g42741, g42783, g42786, g42796, g42869, g42921, g42976, g43038, g43039, g43123, g43138, g43155, g43164, g43270, g43274, g4332, g43326, g43345, g43360, g43363,
g43383, g43403, g43476, g43594, g43618, g43622, g43630, g43644, g43648, g4368, g43723, g43746, g43772, g43777, g43786, g43803, g43836, g43884, g43980, g43985, g43998, g44020, g44021, g44053, g44083,
g44129, g44158, g44165, g44231, g44274, g44289, g44345, g44364, g44396, g44401, g44437, g4444, g44470, g4451, g44572, g4461, g44635, g44638, g44639, g44652, g44659, g44680, g44722, g44860, g44908,
g44912, g4492, g44922, g44990, g45041, g45119, g45126, g45154, g45189, g4520, g45203, g45240, g45264, g45310, g45311, g45319, g45334, g45368, g45374, g45407, g45468, g45637, g4569, g4570, g45711,
g4573, g45742, g45796, g45825, g45880, g45925, g45982, g46054, g46166, g46167, g46223, g46231, g46232, g46262, g46336, g46352, g4638, g46420, g46451, g46509, g46543, g46579, g46583, g46627, g46722,
g46769, g46838, g4686, g46874, g46926, g46973, g46992, g47059, g47062, g47082, g47124, g47181, g47201, g47282, g47337, g47339, g47410, g47419, g47444, g47499, g47516, g47566, g47567, g47735, g47745,
g47770, g47773, g47800, g47834, g47873, g47902, g47935, g47994, g48025, g48038, g48077, g4808, g48099, g48103, g48148, g48163, g48260, g48311, g48317, g48354, g48388, g48404, g48493, g48521, g48522,
g48583, g48619, g4863, g48635, g48648, g48649, g48657, g48766, g48767, g4883, g48871, g48955, g48956, g4897, g48982, g49017, g49018, g49043, g49070, g4910, g49103, g49114, g4913, g49143, g49154,
g49206, g49221, g49229, g49379, g49448, g49487, g49511, g49584, g49587, g49635, g49644, g49657, g49693, g49709, g49712, g49749, g49768, g49780, g4984, g49845, g49888, g49895, g49900, g49937, g49957,
g5008, g50083, g50107, g50108, g50143, g50163, g50168, g50237, g50258, g50270, g50343, g5038, g504, g50408, g50409, g50460, g50481, g50503, g50509, g50550, g50554, g50668, g50752, g50764, g50772,
g50774, g50806, g50811, g50842, g50873, g50879, g50908, g50995, g5100, g51023, g51097, g51099, g51106, g51107, g51148, g5116, g51171, g51177, g51208, g51247, g51254, g51266, g51285, g51290, g51291,
g513, g51344, g51389, g51415, g51454, g51513, g51573, g51679, g51695, g51745, g51746, g51760, g51767, g5180, g51828, g51837, g51885, g5191, g51935, g52046, g52052, g52123, g52153, g52187, g52203,
g52220, g52223, g52301, g52376, g52377, g5238, g52438, g52440, g52457, g52465, g5250, g52593, g52601, g52613, g5265, g52654, g5278, g52836, g52956, g52985, g53049, g53065, g53155, g53162, g53171,
g53233, g53259, g53260, g53321, g53389, g53400, g53403, g53463, g53505, g53521, g53537, g53542, g53602, g53611, g53638, g53647, g53702, g5371, g53711, g53736, g53799, g53850, g53859, g5387, g53882,
g53924, g5394, g53969, g53997, g5400, g54002, g54033, g54094, g54117, g54121, g54202, g54253, g54270, g54287, g5432, g54332, g54335, g54340, g54501, g54530, g54535, g54581, g54591, g54595, g54600,
g54657, g54756, g54793, g54794, g54814, g54826, g54902, g54906, g5491, g5493, g54945, g55010, g55034, g55038, g5504, g55070, g55076, g55087, g55118, g55175, g55202, g5526, g55280, g55291, g55313,
g55333, g55406, g55437, g55448, g55597, g55601, g55602, g55673, g5576, g55812, g55874, g55955, g55963, g55991, g56004, g56060, g56067, g5612, g56134, g5617, g56184, g56253, g56293, g56318, g56337,
g5640, g56401, g56489, g56515, g56526, g56619, g56621, g56666, g56721, g56726, g56730, g56777, g56864, g56896, g56915, g56924, g56980, g57020, g57061, g57064, g5710, g57116, g57126, g57164, g57201,
g57227, g57268, g57315, g57415, g57469, g5750, g57503, g5752, g57520, g57541, g57547, g57564, g5757, g57650, g57662, g57724, g57729, g57749, g57760, g57763, g57781, g57800, g57816, g5784, g57866,
g57917, g57937, g58011, g58018, g5805, g58102, g58164, g58166, g58172, g58179, g58196, g58220, g58235, g58248, g58283, g58287, g58396, g58420, g58507, g5855, g58570, g58571, g58613, g58652, g5866,
g58674, g58687, g58723, g58733, g58746, g58748, g58803, g58840, g58858, g58874, g58933, g58983, g58994, g59007, g59058, g59059, g59074, g59118, g59125, g59128, g59142, g59170, g59230, g59247, g59279,
g5930, g59308, g59309, g5931, g59318, g5934, g59342, g59352, g59384, g59407, g59414, g59453, g59478, g59500, g59582, g59583, g59619, g59667, g59710, g59790, g59801, g59816, g59877, g5990, g59912,
g59913, g59931, g60013, g60115, g60184, g60293, g6032, g60407, g6041, g60517, g60531, g60532, g60559, g60575, g60618, g60743, g6078, g60786, g60791, g60805, g60823, g60828, g60829, g60858, g60864,
g60868, g60922, g60997, g61004, g61017, g61049, g61061, g61091, g61108, g61183, g61207, g61239, g61289, g61345, g61356, g6137, g61396, g6144, g61440, g61478, g61485, g61495, g61500, g61504, g61535,
g61546, g61573, g61613, g61619, g61624, g61683, g61720, g61728, g61739, g61763, g61788, g61795, g61839, g61854, g61906, g62054, g62150, g62160, g62185, g62188, g62235, g62270, g62277, g62292, g62327,
g62328, g62370, g62424, g62436, g62452, g62458, g62468, g62501, g62518, g62519, g62530, g62593, g62634, g62641, g62654, g62846, g6289, g62895, g62963, g6305, g63058, g63060, g63062, g63154, g63155,
g63157, g63161, g63211, g63212, g63218, g63222, g63286, g63292, g63305, g63338, g63350, g63369, g63399, g63402, g63600, g63624, g63657, g63662, g63699, g63835, g63839, g63855, g63858, g63877, g63898,
g6392, g6397, g64075, g64093, g64224, g64246, g64258, g64277, g64339, g64383, g64409, g64430, g64515, g64552, g64559, g64597, g64679, g64766, g64854, g64858, g64864, g64886, g64908, g64909, g64920,
g64958, g65001, g65038, g65039, g65074, g65131, g65158, g65159, g65188, g65189, g65194, g65282, g65319, g6532, g65322, g65363, g65368, g65434, g65445, g65521, g65553, g6557, g65612, g6570, g65744,
g65771, g65919, g65965, g65966, g65971, g66010, g66094, g66166, g66183, g66187, g66188, g66211, g66304, g66327, g6653, g66539, g66542, g66562, g66593, g66594, g66600, g66629, g66632, g66659, g66663,
g66669, g66750, g66758, g66784, g66795, g66835, g66847, g66897, g66898, g66923, g66978, g67048, g6708, g67081, g67107, g67151, g67216, g67264, g67433, g67452, g67540, g67569, g67649, g67714, g67768,
g67790, g67792, g67829, g67880, g67892, g67916, g67921, g67935, g6795, g67967, g67971, g67988, g6804, g68076, g68087, g68113, g68157, g68165, g68166, g68176, g68202, g68293, g68297, g68343, g6836,
g6838, g68413, g68418, g68440, g6845, g68541, g68601, g68705, g68735, g68766, g68768, g68870, g68891, g68965, g68996, g69043, g6906, g69158, g69179, g69261, g69283, g69321, g69413, g69415, g6950,
g69571, g69618, g69702, g69711, g69742, g69772, g69825, g69842, g69854, g69884, g69906, g6992, g70010, g70043, g7016, g70169, g70177, g70187, g70198, g70224, g70232, g70238, g70278, g70404, g70410,
g7043, g70450, g70465, g70515, g70528, g7053, g70546, g70576, g70598, g70610, g7071, g7073, g70818, g70878, g70914, g70917, g70923, g70924, g70973, g70974, g71019, g71058, g71095, g71139, g71147,
g71175, g71221, g71247, g7127, g71271, g71306, g71393, g71416, g71428, g71465, g71547, g7155, g71565, g71576, g71628, g71638, g71748, g71772, g71779, g71859, g71870, g71935, g71939, g71959, g71983,
g71999, g72022, g72044, g72056, g72108, g72109, g72127, g72164, g72169, g72203, g72321, g72340, g72362, g72363, g72402, g72425, g72440, g72443, g72444, g72496, g72506, g72546, g72547, g72566, g72597,
g72598, g72647, g72672, g72720, g72819, g7282, g72821, g72858, g72930, g72948, g72962, g72992, g73027, g73037, g73046, g73049, g73084, g73155, g7319, g73219, g73235, g73238, g73278, g73316, g73317,
g73349, g73380, g73381, g73393, g73394, g73521, g73538, g73539, g73547, g73570, g73607, g73638, g73659, g73664, g73681, g73776, g73782, g73804, g73845, g73871, g73872, g73884, g73904, g73914, g73932,
g73941, g73948, g73950, g73969, g73973, g73974, g74071, g74077, g74078, g74084, g74099, g74109, g74134, g74161, g74166, g74170, g74174, g7420, g74200, g74231, g74254, g74256, g74260, g74280, g74293,
g74325, g74340, g74423, g74462, g74463, g74472, g74491, g74520, g74541, g74542, g74604, g74616, g74631, g74635, g74646, g74649, g74713, g74716, g74725, g74748, g74754, g7479, g74803, g74804, g74817,
g74818, g74822, g74825, g74838, g74848, g74853, g74963, g74979, g74980, g74997, g75049, g75052, g7507, g75141, g75235, g75239, g75297, g75298, g75301, g7539, g75398, g75399, g75419, g75425, g75444,
g75486, g75501, g75507, g75508, g7551, g75557, g75636, g75643, g75644, g75648, g75649, g7567, g75700, g75701, g75731, g75733, g7575, g75766, g75770, g75827, g75830, g75831, g75848, g75850, g75851,
g75855, g75866, g75867, g75901, g75967, g75968, g75992, g76028, g76063, g76095, g76137, g76143, g76162, g76190, g76197, g76207, g76208, g76246, g76249, g76250, g76261, g76274, g76289, g76329, g76363,
g76371, g76377, g76416, g76436, g76437, g76474, g76498, g76511, g76518, g76557, g76628, g76629, g76659, g76663, g76670, g76682, g76686, g76710, g76730, g76736, g76753, g76791, g76792, g76794, g76803,
g76852, g76853, g76866, g76894, g76897, g76926, g76939, g76952, g7696, g76965, g76980, g76983, g76989, g77018, g77025, g77035, g77053, g77068, g77069, g77075, g77082, g77085, g77094, g77096, g77098,
g77099, g77107, g77127, g77128, g77140, g77144, g77164, g77193, g77196, g77226, g77235, g77274, g77286, g77291, g77328, g77338, g77375, g77381, g77382, g77395, g77436, g77437, g77472, g77487, g77488,
g77489, g77515, g77516, g77522, g77523, g77524, g77560, g77635, g77645, g77646, g77660, g77665, g77727, g77734, g77740, g77741, g77759, g77760, g77835, g77855, g77877, g77885, g77916, g77966, g77979,
g77984, g78001, g78015, g78016, g78024, g78039, g78053, g78061, g78063, g78072, g78076, g78077, g78089, g78092, g78105, g78111, g78142, g78167, g78173, g78183, g78192, g78204, g78205, g78211, g78217,
g78235, g78243, g78268, g78269, g78290, g78296, g78304, g78314, g78331, g78341, g78350, g78351, g78353, g78363, g78364, g78366, g78367, g78377, g78386, g78413, g78414, g78415, g78441, g78477, g78484,
g78489, g78508, g78514, g78520, g78582, g78583, g78610, g78617, g78623, g78638, g78645, g78702, g78703, g78710, g78733, g78738, g78741, g78771, g78772, g78773, g78774, g78784, g78793, g78842, g78844,
g78845, g78849, g78851, g78889, g78914, g78916, g78920, g78963, g78978, g78979, g7898, g78988, g78993, g78994, g79028, g79029, g7903, g79054, g79060, g79075, g79088, g79089, g79091, g79094, g79095,
g79096, g79097, g79102, g79113, g79124, g79139, g79152, g79171, g79181, g79183, g79190, g79197, g79200, g79230, g79232, g79234, g79236, g79245, g79248, g79262, g79263, g79276, g79277, g79280, g79287,
g79309, g79320, g79354, g79355, g79362, g79364, g79366, g79392, g79394, g79411, g79485, g79506, g79526, g79539, g79555, g79571, g79588, g79625, g79643, g79650, g79664, g79668, g79676, g79712, g79714,
g79733, g79737, g7975, g79761, g79778, g79782, g79783, g79788, g79808, g79825, g79833, g79844, g79849, g79859, g79860, g79866, g79876, g79877, g79937, g79939, g79940, g79946, g79993, g79997, g80003,
g80005, g80015, g80016, g80027, g80031, g80040, g80045, g80061, g80070, g80073, g80080, g80081, g80093, g80110, g80128, g80142, g80144, g80153, g80166, g80185, g80193, g80199, g80200, g80204, g80224,
g80225, g80227, g80232, g80241, g80242, g80247, g80260, g80263, g80268, g80272, g80273, g80286, g80301, g80336, g8040, g8050, g8061, g8091, g8172, g8178, g8209, g8265, g8336, g8372, g8394,
g841, g8539, g8572, g8590, g8601, g8614, g8627, g8667, g869, g8756, g8793, g8836, g8850, g8870, g8903, g9069, g9095, g9142, g918, g9204, g9233, g9266, g9299, g9306, g9325,
g9326, g9421, g9433, g945, g9452, g9491, g9580, g9637, g9654, g9673, g9733, g9872, g9891, g992, g999, maker-scaffold00003-augustus-gene-3.12, maker-scaffold00005-snap-gene-1.43, maker-scaffold00017-snap-gene-1.65, maker-scaffold00022-augustus-gene-1.36, maker-scaffold00030-snap-gene-2.15, maker-scaffold00033-snap-gene-1.40, maker-scaffold00036-augustus-gene-1.33, maker-scaffold00037-augustus-gene-2.12, maker-scaffold00042-snap-gene-0.41, maker-scaffold00043-augustus-gene-1.40,
maker-scaffold00050-augustus-gene-1.58, maker-scaffold00050-snap-gene-1.60, maker-scaffold00050-snap-gene-1.61, maker-scaffold00055-augustus-gene-1.38, maker-scaffold00059-augustus-gene-1.42, maker-scaffold00060-snap-gene-0.43, maker-scaffold00062-augustus-gene-0.20, maker-scaffold00063-snap-gene-1.54, maker-scaffold00065-augustus-gene-0.26, maker-scaffold00066-augustus-gene-1.28, maker-scaffold00069-augustus-gene-1.61, maker-scaffold00075-snap-gene-0.39, maker-scaffold00076-snap-gene-0.53, maker-scaffold00078-snap-gene-1.47, maker-scaffold00083-augustus-gene-0.28, maker-scaffold00105-augustus-gene-0.36, maker-scaffold00105-snap-gene-0.43, maker-scaffold00110-augustus-gene-1.43, maker-scaffold00110-augustus-gene-1.44, maker-scaffold00111-augustus-gene-0.29, maker-scaffold00122-augustus-gene-1.33, maker-scaffold00123-snap-gene-1.38, maker-scaffold00124-snap-gene-0.34, maker-scaffold00128-snap-gene-0.42, maker-scaffold00130-snap-gene-1.30,
maker-scaffold00131-snap-gene-0.48, maker-scaffold00131-snap-gene-0.50, maker-scaffold00133-augustus-gene-1.20, maker-scaffold00135-augustus-gene-1.31, maker-scaffold00136-snap-gene-0.36, maker-scaffold00145-augustus-gene-1.20, maker-scaffold00152-snap-gene-0.23, maker-scaffold00167-augustus-gene-1.24, maker-scaffold00176-snap-gene-1.27, maker-scaffold00198-augustus-gene-1.25, maker-scaffold00198-snap-gene-1.27, maker-scaffold00207-snap-gene-0.26, maker-scaffold00209-snap-gene-1.34, maker-scaffold00213-snap-gene-0.45, maker-scaffold00221-snap-gene-0.32, maker-scaffold00232-augustus-gene-1.25, maker-scaffold00233-snap-gene-0.48, maker-scaffold00237-augustus-gene-0.28, maker-scaffold00237-augustus-gene-0.31, maker-scaffold00237-snap-gene-0.41, maker-scaffold00239-augustus-gene-0.40, maker-scaffold00240-augustus-gene-1.25, maker-scaffold00249-augustus-gene-0.31, maker-scaffold00256-augustus-gene-0.31, maker-scaffold00256-augustus-gene-0.32
